Organism: Avicennia marina
Source: MapMan bin assignment (PLAZA 5.0)

Genes assigned to this bin (1):
- MSTRG.11971

MapMan bin: RNA biosynthesis > RNA polymerase II-dependent transcription > transcription initiation > TFIIh basal transcription factor complex > core module > component SSL2/XPB
Identifier: 15.3.3.5.1.3
Parent bin: RNA biosynthesis > RNA polymerase II-dependent transcription > transcription initiation > TFIIh basal transcription factor complex > core module
